Organism: Paranoxybacillus vitaminiphilus. Proteins placed by automatic annotation (unreviewed entries).

Other members. Genes: B0I26_11166 (A0A327YAT5)

Pathway: nitrate reduction (assimilation) (nitrogen metabolism) in Paranoxybacillus vitaminiphilus.
